NAD(+) biosynthesis in Alternaria burnsii

Class: Cofactor biosynthesis. Proteins placed by automatic annotation (unreviewed entries).

Sub-pathway: NAD(+) from nicotinamide D-ribonucleotide
Step 1 of 1: nicotinamide-nucleotide adenylyltransferase (EC 2.7.7.1). Genes: GT037_009495 (A0A8H7EE06)
  beta-nicotinamide D-ribonucleotide + ATP + H(+) = diphosphate + NAD(+) [RHEA:21360]

Sub-pathway: nicotinate D-ribonucleotide from nicotinate
Step 1 of 1: nicotinate phosphoribosyltransferase (EC 6.3.4.21). Genes: GT037_009798 (A0A8H7B3S2)
  5-phospho-alpha-D-ribose 1-diphosphate + nicotinate + ATP + H2O = nicotinate beta-D-ribonucleotide + ADP + phosphate + diphosphate [RHEA:36163]

Sub-pathway: quinolinate from L-kynurenine
Step 1 of 3: kynurenine 3-monooxygenase (EC 1.14.13.9). Genes: BNA4 (GT037_004411, A0A8H7B8X5)
  L-kynurenine + NADPH + O2 + H(+) = 3-hydroxy-L-kynurenine + NADP(+) + H2O [RHEA:20545]
Step 2 of 3: kynureninase (EC 3.7.1.3). Genes: BNA5 (GT037_000933, A0A8H7BC18)
  3-hydroxy-L-kynurenine + H2O = 3-hydroxyanthranilate + L-alanine + H(+) [RHEA:25143]
  L-kynurenine + H2O = anthranilate + L-alanine + H(+) [RHEA:16813]
Step 3 of 3: 3-hydroxyanthranilate 3,4-dioxygenase (EC 1.13.11.6). Genes: BNA1 (GT037_006739, A0A8H7B5L5)
  3-hydroxyanthranilate + O2 = (2Z,4Z)-2-amino-3-carboxymuconate 6-semialdehyde [RHEA:17953]

Sub-pathway: nicotinate D-ribonucleotide from quinolinate
Step 1 of 1: nicotinate-nucleotide diphosphorylase (carboxylating) (EC 2.4.2.19). Genes: GT037_000799 (A0A8H7BH78)
  nicotinate beta-D-ribonucleotide + CO2 + diphosphate = quinolinate + 5-phospho-alpha-D-ribose 1-diphosphate + 2 H(+) [RHEA:12733]

Sub-pathway: deamido-NAD(+) from nicotinate D-ribonucleotide
Step 1 of 1: nicotinate-nucleotide adenylyltransferase (EC 2.7.7.18); nicotinamide-nucleotide adenylyltransferase (EC 2.7.7.1). Genes: GT037_001575 (A0A8H7EJ57)
  nicotinate beta-D-ribonucleotide + ATP + H(+) = deamido-NAD(+) + diphosphate [RHEA:22860]
  beta-nicotinamide D-ribonucleotide + ATP + H(+) = diphosphate + NAD(+) [RHEA:21360]

Sub-pathway: NAD(+) from deamido-NAD(+) (L-Gln route)
Step 1 of 1: NAD(+) synthase (glutamine-hydrolyzing) (EC 6.3.5.1). Genes: GT037_008245 (A0A8H7EF62)
  deamido-NAD(+) + L-glutamine + ATP + H2O = L-glutamate + AMP + diphosphate + NAD(+) + H(+) [RHEA:24384]
